Organism: Amborella trichopoda
Source: MapMan bin assignment (PLAZA 5.0)

Genes assigned to this bin (1):
- ATR1101G033

MapMan bin: Cell cycle organisation > cytokinesis > phragmoplast microtubule organization > microtubule-associated protein (MAP65-2)
Identifier: 13.4.3.6
Parent bin: Cell cycle organisation > cytokinesis > phragmoplast microtubule organization
